A KEGG organism pathway
Organism: Brooklawnia propionicigenes (Prokaryotes > Bacteria > Actinomycetota > Brooklawnia)
The steps and any description are KEGG's general ones. This genome's genes are matched to them by orthology.

## Reaction sequence 1
Step 1: L-Serine => O-Acetyl-L-serine. L-Serine + Acetyl-CoA <=> O-Acetyl-L-serine + CoA (R00586, EC 2.3.1.30). Catalysed by serine O-acetyltransferase: cysE_1 (brsh051_22430), cysE_2 (brsh051_25050).
Step 2: O-Acetyl-L-serine + Hydrogen sulfide => L-Cysteine. O-Acetyl-L-serine + Hydrogen sulfide <=> L-Cysteine + Acetate (R00897, EC 2.5.1.47). Catalysed by cysteine synthase: cysK (brsh051_20950).

## Reaction sequence 2 (genes listed for only part of it)
Step 1: Sulfate <=> Adenylyl sulfate. ATP + Sulfate <=> Diphosphate + Adenylyl sulfate (R00529, EC 2.7.7.4). Catalysed by sulfate adenylyltransferase subunit 1: brsh051_10840; sulfate adenylyltransferase subunit 2: cysD (brsh051_10830).
Step 2: Adenylyl sulfate => 3'-Phosphoadenylyl sulfate. Reaction R00509. No gene is listed for this step.
Step 3: 3'-Phosphoadenylyl sulfate => Sulfite. Thioredoxin + 3'-Phosphoadenylyl sulfate <=> Thioredoxin disulfide + Sulfite + Adenosine 3',5'-bisphosphate (R02021, EC 1.8.4.8). Catalysed by phosphoadenosine phosphosulfate reductase: brsh051_10820.
Step 4: Sulfite <=> Hydrogen sulfide. Hydrogen sulfide + 6 Oxidized ferredoxin + 3 H2O <=> Sulfite + 6 Reduced ferredoxin + 6 H+ (R00859, EC 1.8.7.1). Catalysed by sulfite reductase (ferredoxin): sirA (brsh051_10810).

## Further reactions
O-Succinyl-L-homoserine + Hydrogen sulfide => Succinate + L-Homocysteine. O-Succinyl-L-homoserine + Hydrogen sulfide <=> L-Homocysteine + Succinate (R01288, EC 2.5.1.48). Catalysed by cystathionine gamma-synthase: brsh051_16670.
Thiosulfate => Sulfite. Thiosulfate + Cyanide ion <=> Sulfite + Thiocyanate (R01931, EC 2.8.1.1). Catalysed by thiosulfate/3-mercaptopyruvate sulfurtransferase: brsh051_14360.
L-Homoserine => O-Succinyl-L-homoserine. Succinyl-CoA + L-Homoserine <=> CoA + O-Succinyl-L-homoserine (R01777, EC 2.3.1.46). Catalysed by homoserine O-acetyltransferase/O-succinyltransferase: brsh051_00420.
Alkanesulfonate => Sulfite. Alkanesulfonate + Reduced FMN + Oxygen <=> Aldehyde + FMN + Sulfite + H2O (R07210, EC 1.14.14.5). Catalysed by FMN reductase: brsh051_18150.
Methanesulfonic acid => Sulfite. Methanesulfonic acid + Reduced FMN + Oxygen <=> FMN + Sulfite + H2O + Formaldehyde (R10206, EC 1.14.14.34, 1.14.14.5). Catalysed by FMN reductase: brsh051_18150.

## Other genes on the map
brsh051_10800: sulfate ABC transporter substrate-binding protein [K23163]
cysT (brsh051_10790): sulfate ABC transporter permease subunit CysT [K02046]
cysW (brsh051_10780): sulfate ABC transporter permease subunit CysW [K02047]
brsh051_10770: TOBE-like domain-containing protein [K02045; EC 7.3.2.3]
brsh051_19130: ABC transporter ATP-binding protein [K15555; EC 7.6.2.14]

This pathway is Sulfur metabolism - Brooklawnia propionicigenes.
KEGG pathway broo00920
Class: Metabolism > Energy metabolism

## Modules complete in this genome
Cysteine biosynthesis, serine => cysteine (M00021)
